A KEGG organism pathway
Organism: Phaeobacter porticola (Prokaryotes > Bacteria > Alphaproteobacteria > Phaeobacter)
The steps and any description are KEGG's general ones. This genome's genes are matched to them by orthology.

[Reactions]
  di-trans,poly-cis-Undecaprenyl diphosphate => di-trans,poly-cis-Undecaprenyl phosphate. di-trans,poly-cis-Undecaprenyl diphosphate + H2O <=> di-trans,poly-cis-Undecaprenyl phosphate + Orthophosphate (R05627, EC 3.6.1.27). Catalysed by undecaprenyl-diphosphatase: uppP (PhaeoP97_03337).
  D-Alanine + (DAG)1 (Glc)2 (GlcNAc)1 (Gro)2 (*)1 (P)2 => (Ala)1 (DAG)1 (Glc)2 (GlcNAc)1 (Gro)2 (*)1 (P)2. ATP + D-Alanine + G13185 <=> AMP + Diphosphate + G13186 (R12812, EC 6.1.1.13). Catalysed by D-alanine--poly(phosphoribitol) ligase subunit 1: dltA1 (PhaeoP97_01373), dltA2 (PhaeoP97_01375).
  D-Alanine + (DAG)1 (Gal)2 (Glc)1 (Gro)2 (*)1 (P)2 => (Ala)1 (DAG)1 (Gal)2 (Glc)1 (Gro)2 (*)1 (P)2. ATP + D-Alanine + G13192 <=> AMP + Diphosphate + G13193 (R12904, EC 6.1.1.13). Catalysed by D-alanine--poly(phosphoribitol) ligase subunit 1: dltA1, dltA2.
  D-Alanine + alpha-Glycosylated WTA => (Ala)1 (Glc)1 (GlcNAc)1 (Gro)2 (ManNAc)1 (*)1 (P)2 (PP-Und)1. ATP + D-Alanine + alpha-Glycosylated WTA <=> AMP + Diphosphate + G13180 (R12863, EC 6.1.1.13). Catalysed by D-alanine--poly(phosphoribitol) ligase subunit 1: dltA1, dltA2.
  D-Alanine + beta-Glycosylated WTA => (Ala)1 (Glc)1 (GlcNAc)1 (Gro)1 (ManNAc)1 (Rib-ol)2 (*)1 (P)3 (PP-Und)1. ATP + D-Alanine + beta-Glycosylated WTA <=> AMP + Diphosphate + G13171 (R12867, EC 6.1.1.13). Catalysed by D-alanine--poly(phosphoribitol) ligase subunit 1: dltA1, dltA2.
  D-Alanine + alpha-O-GlcNAcylated WTA => (Ala)1 (GlcNAc)2 (Gro)2 (ManNAc)1 (Rib-ol)1 (*)1 (P)3 (PP-Und)1. ATP + D-Alanine + alpha-O-GlcNAcylated WTA <=> AMP + Diphosphate + G13175 (R12871, EC 6.1.1.13). Catalysed by D-alanine--poly(phosphoribitol) ligase subunit 1: dltA1, dltA2.
  D-Alanine + beta-O-GlcNAcylated WTA => (Ala)1 (GlcNAc)2 (Gro)2 (ManNAc)1 (Rib-ol)1 (*)1 (P)3 (PP-Und)1. ATP + D-Alanine + beta-O-GlcNAcylated WTA <=> AMP + Diphosphate + G13177 (R12873, EC 6.1.1.13). Catalysed by D-alanine--poly(phosphoribitol) ligase subunit 1: dltA1, dltA2.
  D-Alanine + (GlcNAc)2 (Gro)2 (ManNAc)1 (Rib-ol)1 (*)1 (P)3 (PP-Und)1 => (Ala)1 (GlcNAc)2 (Gro)2 (ManNAc)1 (Rib-ol)1 (*)1 (P)3 (PP-Und)1. ATP + D-Alanine + G13178 <=> AMP + Diphosphate + G13179 (R12875, EC 6.1.1.13). Catalysed by D-alanine--poly(phosphoribitol) ligase subunit 1: dltA1, dltA2.

The pathway described above: Teichoic acid biosynthesis - Phaeobacter porticola
KEGG pathway php00552
Class: Metabolism > Glycan biosynthesis and metabolism
